L-histidine biosynthesis in Pararobbsia alpina

Class: Amino-acid biosynthesis. Proteins placed by automatic annotation (unreviewed entries).

Sub-pathway: L-histidine from 5-phospho-alpha-D-ribose 1-diphosphate
Step 1 of 9: ATP phosphoribosyltransferase (EC 2.4.2.17). Genes: hisG (LMG28138_03988, A0A6S7BCV6)
  1-(5-phospho-beta-D-ribosyl)-ATP + diphosphate = 5-phospho-alpha-D-ribose 1-diphosphate + ATP [RHEA:18473]
Step 2 of 9: phosphoribosyl-ATP diphosphatase (EC 3.6.1.31). Genes: hisE (LMG28138_03997, A0A6S7BCZ5)
  1-(5-phospho-beta-D-ribosyl)-ATP + H2O = 1-(5-phospho-beta-D-ribosyl)-5'-AMP + diphosphate + H(+) [RHEA:22828]
Step 3 of 9: phosphoribosyl-AMP cyclohydrolase (EC 3.5.4.19); phosphoribosyl-ATP diphosphatase (EC 3.6.1.31). Genes: hisI (LMG28138_03996, A0A6S7BWE2)
  1-(5-phospho-beta-D-ribosyl)-5'-AMP + H2O = 1-(5-phospho-beta-D-ribosyl)-5-[(5-phospho-beta-D-ribosylamino)methylideneamino]imidazole-4-carboxamide [RHEA:20049]
  1-(5-phospho-beta-D-ribosyl)-ATP + H2O = 1-(5-phospho-beta-D-ribosyl)-5'-AMP + diphosphate + H(+) [RHEA:22828]
Step 4 of 9: 1-(5-phosphoribosyl)-5-[(5-phosphoribosylamino)methylideneamino]imidazole-4-carboxamide isomerase (EC 5.3.1.16). Genes: hisA (LMG28138_03994, A0A6S7BMA0)
  1-(5-phospho-beta-D-ribosyl)-5-[(5-phospho-beta-D-ribosylamino)methylideneamino]imidazole-4-carboxamide = 5-[(5-phospho-1-deoxy-D-ribulos-1-ylimino)methylamino]-1-(5-phospho-beta-D-ribosyl)imidazole-4-carboxamide [RHEA:15469]
Step 5 of 9: imidazole glycerol-phosphate synthase (EC 4.3.2.10). Genes: hisF (LMG28138_03995, A0A6S7BES3)
  5-[(5-phospho-1-deoxy-D-ribulos-1-ylimino)methylamino]-1-(5-phospho-beta-D-ribosyl)imidazole-4-carboxamide + L-glutamine = D-erythro-1-(imidazol-4-yl)glycerol 3-phosphate + 5-amino-1-(5-phospho-beta-D-ribosyl)imidazole-4-carboxamide + L-glutamate + H(+) [RHEA:24793]
Step 5 of 9: imidazole glycerol-phosphate synthase (EC 4.3.2.10); glutaminase (EC 3.5.1.2). Genes: hisH (LMG28138_03993, A0A6S7BCW6)
  5-[(5-phospho-1-deoxy-D-ribulos-1-ylimino)methylamino]-1-(5-phospho-beta-D-ribosyl)imidazole-4-carboxamide + L-glutamine = D-erythro-1-(imidazol-4-yl)glycerol 3-phosphate + 5-amino-1-(5-phospho-beta-D-ribosyl)imidazole-4-carboxamide + L-glutamate + H(+) [RHEA:24793]
  L-glutamine + H2O = L-glutamate + NH4(+) [RHEA:15889]
Step 6 of 9: imidazoleglycerol-phosphate dehydratase (EC 4.2.1.19). Genes: hisB_1 (LMG28138_03991, A0A6S7BWD0)
  D-erythro-1-(imidazol-4-yl)glycerol 3-phosphate = 3-(imidazol-4-yl)-2-oxopropyl phosphate + H2O [RHEA:11040]
Step 7 of 9: histidinol-phosphate transaminase (EC 2.6.1.9). Genes: hisC_1 (LMG28138_01229, A0A6S7AYV4), hisC_5 (LMG28138_02605, A0A6S7B5G9), hisC2 (LMG28138_03990, A0A6S7BER5)
  L-histidinol phosphate + 2-oxoglutarate = 3-(imidazol-4-yl)-2-oxopropyl phosphate + L-glutamate [RHEA:23744]
Step 9 of 9: histidinol dehydrogenase (EC 1.1.1.23). Genes: hisD (LMG28138_03989, A0A6S7BM88)
  L-histidinol + 2 NAD(+) + H2O = L-histidine + 2 NADH + 3 H(+) [RHEA:20641]

Not placed at a step:
Other members. Genes: hisZ (LMG28138_04511, A0A6S7BFZ3)
